p53 signaling pathway - Physeter macrocephalus (sperm whale)
KEGG pathway pcad04115
Organism: Physeter macrocephalus (sperm whale) (Eukaryotes > Animals > Mammals > Artiodactyla)
Projected from a reference pathway through KEGG orthologs, so not all of it need apply to this organism.
Class: Cellular Processes > Cell growth and death

p53 activation is induced by a number of stress signals, including DNA damage, oxidative stress and activated oncogenes. The p53 protein is employed as a transcriptional activator of p53-regulated genes. This results in three major outputs; cell cycle arrest, cellular senescence or apoptosis. Other p53-regulated gene functions communicate with adjacent cells, repair the damaged DNA or set up positive and negative feedback loops that enhance or attenuate the functions of the p53 protein and integrate these stress responses with other signal transduction pathways.

[Interactions and regulation (reference wiring, genes placed by orthology)]
- Key: -> activation, -| inhibition, => induced expression, =| repressed expression, --- binding, -+- dissociation, ..> indirect effect, -/- lost interaction, ... state change.
- ATM -> CHEK2; TP53 (phosphorylation)
- CHEK2 -> TP53 (phosphorylation)
- TP53 -> MDM2
- TP53 => CDKN1A; SFN; RPRM; GADD45A/GADD45G/GADD45B; GTSE1; FAS; PIDD1; TNFRSF10B/102980036 [TNFRSF10A_B]; PMAIP1; EI24; SHISA5; PERP; ZMAT3; SIAH1; IGFBP3; SERPINE1; ADGRB1; CD82/114483897 [KAI1]; THBS1; 102986713 [SERPINB5]; DDB2; RRM2/RRM2B; SESN1/SESN3/SESN2; PTEN; TSC2; STEAP3; MDM2; COP1; RCHY1; CCNG1/CCNG2; PPM1D; TP73; SIVA1; AIFM2; ZNF385A
- SFN -| the complex of CDK1 + CCNB1 group (CCNB1, CCNB2, 102995973 [CCNB1], 112064309 [CCNB1], 102991290 [CCNB2])
- CDKN1A -| the complex of CDK4/CDK6 + CCND1/CCND2/CCND3; the complex of CDK2 + CCNE1/CCNE2
- GADD45A/GADD45G/GADD45B -| the complex of CDK1 + CCNB1 group
- TNFRSF10B/102980036 [TNFRSF10A_B] ..> CASP8
- CASP8 -> CASP3
- SIVA1 -| BCL2L1; BCL2
- SIAH1 ..> CYCS group (CYCS, 102977457 [CYC], 102978194 [CYC], 102978471 [CYC], 102980282 [CYC], 102986675 [CYC], 112063874 [CYC])
- CYCS group -> CASP9
- CASP9 -> CASP3
- IGFBP3 -| IGF1
- ATR -> CHEK1; TP53 (phosphorylation)
- CHEK1 -> TP53 (phosphorylation)
- 102984840 [CDKN2A] -| MDM2
- 102976277 [BBC3] => TP53
- APAF1 -> CASP9
- MDM4 -> MDM2
- MDM4 -| TP53
- PPP1R13L -| TP53

[Genes]
- IGFBP3 (102973604): insulin-like growth factor-binding protein 3 [K10138]
- DDB2 (102974256): DNA damage-binding protein 2 isoform X1 [K10140]
- PIDD1 (102974584): p53-induced death domain-containing protein 1 isoform X1 [K10130]
- GADD45A (102974987): growth arrest and DNA damage-inducible protein GADD45 alpha [K04402]
- RRM2 (102975539): ribonucleoside-diphosphate reductase subunit M2 isoform X2 [K10808; EC 1.17.4.1]
- CCNB2 (102975742): G2/mitotic-specific cyclin-B2 isoform X1 [K21770]
- ATM (102975752): serine-protein kinase ATM isoform X1 [K04728; EC 2.7.11.1]
- 102976277: bcl-2-binding component 3, isoforms 1/2 [K10132]
- CCNG2 (102977430): cyclin-G2 isoform X1 [K10146]
- 102977457: cytochrome c [K08738]
- CASP3 (102977692): caspase-3 [K02187; EC 3.4.22.56]
- 102978194: cytochrome c [K08738]
- PERP (102978312): p53 apoptosis effector related to PMP-22 [K10136]
- 102978471: cytochrome c [K08738]
- ATR (102979131): serine/threonine-protein kinase ATR isoform X1 [K06640; EC 2.7.11.1]
- TNFRSF10B (102979472): tumor necrosis factor receptor superfamily member 10B [K04722]
- PPP1R13L (102979642): relA-associated inhibitor isoform X4 [K27356]
- 102980036: tumor necrosis factor receptor superfamily member 10B isoform X1 [K04722]
- CCNE1 (102980091): G1/S-specific cyclin-E1 [K06626]
- MDM2 (102980125): E3 ubiquitin-protein ligase Mdm2 isoform X1 [K06643; EC 2.3.2.27]
- CCNB1 (102980273): G2/mitotic-specific cyclin-B1 [K05868]
- 102980282: cytochrome c [K08738]
- BCL2L1 (102980439): bcl-2-like protein 1 isoform X1 [K04570]
- PMAIP1 (102980477): phorbol-12-myristate-13-acetate-induced protein 1 [K10131]
- SHISA5 (102980764): protein shisa-5 isoform X4 [K10135]
- SIVA1 (102981249): apoptosis regulatory protein Siva [K22744]
- GORAB (102981321): RAB6-interacting golgin isoform X1 [K19748]
- SFN (102981343): 14-3-3 protein sigma [K06644]
- CCND2 (102981679): G1/S-specific cyclin-D2 [K10151]
- SESN1 (102981689): sestrin-1 isoform X1 [K10141]
- AIFM2 (102981830): ferroptosis suppressor protein 1 isoform X3 [K22745]
- ZNF385A (102983524): zinc finger protein 385A isoform X2 [K26543]
- ADGRB1 (102983772): adhesion G protein-coupled receptor B1 isoform X2 [K04596]
- PTEN (102984551): phosphatidylinositol 3,4,5-trisphosphate 3-phosphatase and dual-specificity protein phosphatase PTEN isoform X2 [K01110; EC 3.1.3.16, 3.1.3.48, 3.1.3.67]
- 102984840: cyclin-dependent kinase inhibitor 2A [K06621]
- FAS (102985097): tumor necrosis factor receptor superfamily member 6 isoform X1 [K04390]
- CDK4 (102985179): cyclin-dependent kinase 4 isoform X1 [K02089; EC 2.7.11.22]
- TSC2 (102985473): tuberin isoform X9 [K07207]
- TP53 (102985658): cellular tumor antigen p53 [K04451]
- GTSE1 (102985717): G2 and S phase-expressed protein 1 [K10129]
- CHEK2 (102986126): serine/threonine-protein kinase Chk2 isoform X1 [K06641; EC 2.7.11.1]
- ZMAT3 (102986387): zinc finger matrin-type protein 3 isoform X1 [K10137]
- GADD45G (102986518): growth arrest and DNA damage-inducible protein GADD45 gamma [K04402]
- SESN2 (102986589): sestrin-2 [K20394]
- 102986675: cytochrome c [K08738]
- 102986713: serpin B5 [K10139]
- RPRM (102986985): protein reprimo [K10128]
- CDK1 (102987134): cyclin-dependent kinase 1 isoform X1 [K02087; EC 2.7.11.22, 2.7.11.23]
- CCND3 (102987349): G1/S-specific cyclin-D3 isoform X1 [K10152]
- BCL2 (102987942): apoptosis regulator Bcl-2 isoform X1 [K02161]
- CASP8 (102988082): caspase-8 isoform X1 [K04398; EC 3.4.22.61]
- COP1 (102988190): E3 ubiquitin-protein ligase COP1 isoform X2 [K10143; EC 2.3.2.27]
- CCNE2 (102988829): G1/S-specific cyclin-E2 isoform X1 [K06626]
- SESN3 (102989019): sestrin-3 [K10141]
- CHEK1 (102989266): serine/threonine-protein kinase Chk1 isoform X1 [K02216; EC 2.7.11.1]
- CASP9 (102989458): caspase-9 isoform X1 [K04399; EC 3.4.22.62]
- EI24 (102990438): etoposide-induced protein 2.4 homolog isoform X1 [K10134]
- IGF1 (102990550): insulin-like growth factor I isoform X1 [K05459]
- CCNG1 (102990673): cyclin-G1 isoform X1 [K10145]
- TP73 (102990708): tumor protein p73 [K10148]
- 102991290: G2/mitotic-specific cyclin-B2-like [K21770]
- CD82 (102991453): CD82 antigen [K06509]
- RRM2B (102991905): ribonucleoside-diphosphate reductase subunit M2 B [K10808; EC 1.17.4.1]
- CDK6 (102992532): cyclin-dependent kinase 6 isoform X1 [K02091; EC 2.7.11.22]
- GADD45B (102993403): growth arrest and DNA damage-inducible protein GADD45 beta [K04402]
- APAF1 (102994125): apoptotic protease-activating factor 1 isoform X1 [K02084]
- RCHY1 (102994412): RING finger and CHY zinc finger domain-containing protein 1 isoform X1 [K10144; EC 2.3.2.27]
- CDK2 (102995000): cyclin-dependent kinase 2 isoform X1 [K02206; EC 2.7.11.22]
- MDM4 (102995079): protein Mdm4 isoform X1 [K10127]
- STEAP3 (102995330): metalloreductase STEAP3 [K10142; EC 1.16.1.-]
- THBS1 (102995420): thrombospondin-1 [K16857]
- CDKN1A (102995437): cyclin-dependent kinase inhibitor 1 [K06625]
- SIAH1 (102995617): E3 ubiquitin-protein ligase SIAH1 isoform X1 [K04506; EC 2.3.2.27]
- 102995973: LOW QUALITY PROTEIN: G2/mitotic-specific cyclin-B1-like [K05868]
- SERPINE1 (102996444): plasminogen activator inhibitor 1 [K03982]
- CCND1 (102996914): G1/S-specific cyclin-D1 [K04503]
- PPM1D (102996938): protein phosphatase 1D [K10147; EC 3.1.3.16]
- 112063874: cytochrome c [K08738]
- 112064309: LOW QUALITY PROTEIN: G2/mitotic-specific cyclin-B1-like [K05868]
- CYCS (112066660): cytochrome c [K08738]
- 114483897: CD82 antigen [K06509]

[Related pathways]
- Cell cycle; Apoptosis; Cellular senescence
